Pathway: Glyoxylate and dicarboxylate metabolism - Elizabethkingia ursingii
KEGG pathway ego00630
Organism: Elizabethkingia ursingii (Prokaryotes > Bacteria > Bacteroidota > Elizabethkingia)
Projected from a reference pathway through KEGG orthologs, so not all of it need apply to this organism.
Class: Metabolism > Carbohydrate metabolism

## Glyoxylate cycle (module M00012, complete in this genome)
1. Acetyl-CoA + Oxaloacetate <=> Citrate. Citrate + CoA <=> Acetyl-CoA + H2O + Oxaloacetate (R00351, EC 2.3.3.1, 2.3.3.5). Catalysed by citrate synthase: BBD34_07500; 2-methylcitrate synthase: BBD34_04435.
2. Citrate <=> cis-Aconitate. Citrate <=> cis-Aconitate + H2O (R01325, EC 4.2.1.3). Catalysed by aconitate hydratase A / 2-methylisocitrate dehydratase: BBD34_08290, BBD34_17460.
3. cis-Aconitate <=> Isocitrate. Isocitrate <=> cis-Aconitate + H2O (R01900, EC 4.2.1.3). Catalysed by aconitate hydratase A / 2-methylisocitrate dehydratase: BBD34_08290, BBD34_17460.
4. Isocitrate => Glyoxylate. Isocitrate <=> Succinate + Glyoxylate (R00479, EC 4.1.3.1). Catalysed by isocitrate/methylisocitrate lyase: BBD34_12500.
5. Acetyl-CoA + Glyoxylate => (S)-Malate. Reaction R00472 or R00473 then R10612. No gene is listed for this step.
6. (S)-Malate <=> Oxaloacetate. (S)-Malate + NAD+ <=> Oxaloacetate + NADH + H+ (R00342, EC 1.1.1.37). Catalysed by malate dehydrogenase: BBD34_12810.

## Propanoyl-CoA metabolism, propanoyl-CoA => succinyl-CoA (module M00741, partly present)
1. Propanoyl-CoA => (S)-Methylmalonyl-CoA. Reaction R01859. No gene is listed for this step.
2. (S)-Methylmalonyl-CoA => (R)-Methylmalonyl-CoA. (R)-Methylmalonyl-CoA <=> (S)-Methylmalonyl-CoA (R02765, EC 5.1.99.1). Catalysed by methylmalonyl-CoA/ethylmalonyl-CoA epimerase: BBD34_04545.
3. (R)-Methylmalonyl-CoA <=> Succinyl-CoA (R00833, EC 5.4.99.2). Catalysed by methylmalonyl-CoA mutase: BBD34_00320, BBD34_08590.

## Further reactions
  Acetyl-CoA => Acetoacetyl-CoA. 2 Acetyl-CoA <=> CoA + Acetoacetyl-CoA (R00238, EC 2.3.1.9). Catalysed by acetyl-CoA C-acetyltransferase: BBD34_00385.
  (2S)-Ethylmalonyl-CoA <=> (2R)-Ethylmalonyl-CoA (R09979, EC 5.1.99.1). Catalysed by methylmalonyl-CoA/ethylmalonyl-CoA epimerase: BBD34_04545.
  2-Phosphoglycolate => Glycolate. 2-Phosphoglycolate + H2O <=> Glycolate + Orthophosphate (R01334, EC 3.1.3.18). Catalysed by phosphoglycolate phosphatase: BBD34_03855.
  Hydrogen peroxide => Oxygen. 2 Hydrogen peroxide <=> Oxygen + 2 H2O (R00009, EC 1.11.1.6). Catalysed by catalase: BBD34_08210.
  Glycine => L-Serine. 5,10-Methylenetetrahydrofolate + Glycine + H2O <=> Tetrahydrofolate + L-Serine (R00945, EC 2.1.2.1). Catalysed by glycine hydroxymethyltransferase: glyA (BBD34_05970).
  Glycine => Ammonia. Glycine + Tetrahydrofolate + NAD+ <=> 5,10-Methylenetetrahydrofolate + Ammonia + CO2 + NADH + H+ (R01221, EC 1.4.1.27). Catalysed by glycine cleavage system P protein (glycine dehydrogenase): BBD34_02065; dihydrolipoyl dehydrogenase: BBD34_01120, BBD34_01790; glycine cleavage system T protein (aminomethyltransferase): BBD34_18515; glycine cleavage system H protein: BBD34_06515.
  L-Glutamate => L-Glutamine. ATP + L-Glutamate + Ammonia <=> ADP + Orthophosphate + L-Glutamine (R00253, EC 6.3.1.2). Catalysed by glutamine synthetase: BBD34_15355.
  Acetate => Acetyl-CoA. ATP + Acetate + CoA <=> AMP + Diphosphate + Acetyl-CoA (R00235, EC 6.2.1.1). Catalysed by acetyl-CoA synthetase: BBD34_18590.
  4-Hydroxy-2-oxoglutarate <=> Pyruvate + Glyoxylate (R00470, EC 4.1.3.42). Catalysed by 2-dehydro-3-deoxyphosphogluconate aldolase / (4S)-4-hydroxy-2-oxoglutarate aldolase: BBD34_10425, BBD34_13790.

## Other genes on the map
  BBD34_12495: malate synthase

## Modules complete in this genome
  Glyoxylate cycle (M00012)
  Glycine cleavage system (M00621)
